One subsystem of EMBL GEMs Clostridium grantii DSM 8605, a genome-scale metabolic model of Clostridium grantii DSM 8605: 4 reactions and 5 genes.
The model file names no subsystems; reactions are grouped by the subsystem or pathway that their identifiers have in BiGG, VMH, KEGG or MetaCyc, so a group may be only a fragment of its pathway.

reaction | equation | compartment | EC | gene rule | PMID
Glutamine synthetase | ATP + L-Glutamate + Ammonium → ADP + L-Glutamine + H+ + Phosphate | cytosol | 6.3.1.2 | WP_073340737.1 | -
Glutamate synthase (NADPH) | 2-Oxoglutarate + L-Glutamine + H+ + Nicotinamide adenine dinucleotide phosphate - reduced → 2 L-Glutamate + Nicotinamide adenine dinucleotide phosphate | cytosol | 1.4.1.13 | WP_073339424.1 and WP_073339426.1 | -
Glutamate dehydrogenase  NAD | L-Glutamate + H2O + Nicotinamide adenine dinucleotide → 2-Oxoglutarate + H+ + Nicotinamide adenine dinucleotide - reduced + Ammonium | cytosol | 1.4.1.4 | WP_073338697.1 | -
Glutamate dehydrogenase (NADP) | L-Glutamate + H2O + Nicotinamide adenine dinucleotide phosphate ⇌ 2-Oxoglutarate + H+ + Nicotinamide adenine dinucleotide phosphate - reduced + Ammonium | cytosol | 1.4.1.4 | WP_073338697.1 or WP_073339261.1 | -

Subsystem: Glutamate metabolism